Cell wall biosynthesis in Paeniclostridium sordellii SSCC37615
Subsystem of AGORA2 Paeniclostridium sordellii SSCC37615, a genome-scale metabolic model of Paeniclostridium sordellii SSCC37615, version 2.01. It holds 37 reactions and 22 genes.
Reactions are grouped by the subsystem they have in other AGORA2 strains.

1. CDP-glycerol polyglycerophosphate glycerophosphotransferase (CDPGLYCGPT)
   N-Acetyl-beta-D-mannosaminyl-1,4-N-acetyl-D- glucosaminyldiphosphoundecaprenol + 45 CDPglycerol ⇌ 45 CMP + 45 H+ + Prenol-45n teichoic acid  (cytoplasm)
   MetaNetX MNXR28650

2. D-alanine-polyphosphoribitol ligase (ALAPGPL)
   45 D-alanine + 45 ATP + Prenol-45n teichoic acid → 45 AMP + 45 H2O + 45 Diphosphate + Prenol-45n teichoic acid-alanine substituted  (cytoplasm)
   Genes: Paeniclostridium_sordellii_SSCC37615__.RAST.CDS.334 and Paeniclostridium_sordellii_SSCC37615__.RAST.CDS.333 and Paeniclostridium_sordellii_SSCC37615__.RAST.CDS.331 and Paeniclostridium_sordellii_SSCC37615__.RAST.CDS.335
   MetaNetX MNXR28649

3. Teichoic acid D-alanine substituted export (TECAAE)
   Peptidoglycan polymer (n-1 subunits) + Prenol-45n teichoic acid-alanine substituted ⇌ glycerol teichoic acid (n=45), linked, D-ala substituted + Undecaprenyl phosphate  (cytoplasm)
   MetaNetX MNXR28654

4. UDP-N-acetylglucosamine:undecaprenylphosphate N-acetylglucosamine -1-phosphate transferase (ACGAMT), EC 2.7.8.33
   UDP-N-acetyl-alpha-D-glucosamine(2-) + Undecaprenyl phosphate → UMP + Undecaprenyl diphospho N-acetyl-glucosamine  (cytoplasm)
   MetaNetX MNXR81467

5. Minor teichoic acid synthesis (n=30) (TECA4S)
   H2O + 30 UDP-N-acetyl-D-galactosamine(2-) + 30 UDPglucose ⇌ minor teichoic acid (acetylgalactosamine glucose phosphate, n=30) + 30 UDP + 30 UMP  (cytoplasm)
   MetaNetX MNXR84311

6. teichuronic acid n=45 unlinked GalNAc-GlcA repeated (TEICH45)
   45 UDP-N-acetyl-D-galactosamine(2-) + 45 UDP-D-glucuronate ⇌ 45 H+ + teichuronic acid (GlcA + GalNac, 45 repeating unit) + 45 UDP + 45 UMP  (cytoplasm)
   Genes: Paeniclostridium_sordellii_SSCC37615__.RAST.CDS.2614 and unknown genes
   MetaNetX MNXR67395

7. phospho-N-acetylmuramoyl-pentapeptide-transferase (gamma-glutamate) (PAPPT2), EC 2.7.8.13
   UDP-N-acetylmuramoyl-L-alanyl-gamma-D-glutamyl-L-lysyl-D-alanyl-D-alanine + Undecaprenyl phosphate → Undecaprenyl-diphospho-N-acetylmuramoyl-L-alanyl-gamma-D-glutamyl-L-lysyl-D-alanyl-D-alanine + UMP  (cytoplasm)
   Genes: Paeniclostridium_sordellii_SSCC37615__.RAST.CDS.2557
   MetaNetX MNXR55822

8. UDP-N-acetylglucosamine-N-acetylmuramyl-(pentapeptide)pyrophosphoryl-undecaprenol N-acetylglucosamine transferase (UAGPT2), EC 2.4.1.227
   Undecaprenyl-diphospho-N-acetylmuramoyl-L-alanyl-gamma-D-glutamyl-L-lysyl-D-alanyl-D-alanine + UDP-N-acetyl-alpha-D-glucosamine(2-) → H+ + Undecaprenyl-diphospho-N-acetylmuramoyl-(N-acetylglucosamine)-L-alanyl-gamma-D-glutamyl-L-lysyl-D-alanyl-D-alanine + UDP  (cytoplasm)
   Genes: Paeniclostridium_sordellii_SSCC37615__.RAST.CDS.2554
   MetaNetX MNXR55984

9. phospho-N-acetylmuramoyl-pentapeptide-transferase (meso-2,6-diaminopimelate) (PAPPT3), EC 2.7.8.13
   Undecaprenyl phosphate + UDP-N-acetylmuramoyl-L-alanyl-D-glutamyl-meso-2,6-diaminopimeloyl-D-alanyl-D-alanine → Undecaprenyl-diphospho-N-acetylmuramoyl-L-alanyl-D-glutamyl-meso-2,6-diaminopimeloyl-D-alanyl-D-alanine + UMP  (cytoplasm)
   Genes: Paeniclostridium_sordellii_SSCC37615__.RAST.CDS.2557
   MetaNetX MNXR4101

10. UDP-N-acetylglucosamine-N-acetylmuramyl-(pentapeptide)pyrophosphoryl-undecaprenol N-acetylglucosamine transferase (UAGPT3), EC 2.4.1.227
   UDP-N-acetyl-alpha-D-glucosamine(2-) + Undecaprenyl-diphospho-N-acetylmuramoyl-L-alanyl-D-glutamyl-meso-2,6-diaminopimeloyl-D-alanyl-D-alanine → H+ + Undecaprenyl-diphospho-N-acetylmuramoyl-(N-acetylglucosamine)-L-ala-D-glu-meso-2,6-diaminopimeloyl-D-ala-D-ala + UDP  (cytoplasm)
   Genes: Paeniclostridium_sordellii_SSCC37615__.RAST.CDS.2554
   MetaNetX MNXR55985

11. Peptidoglycan subunit synthesis (PEPGLY)
   Peptidoglycan polymer (n-1 subunits) + H+ + Undecaprenyl-diphospho-N-acetylmuramoyl-(N-acetylglucosamine)-L-ala-D-glu-meso-2,6-diaminopimeloyl-D-ala-D-ala → Peptidoglycan polymer (n subunits) + CO2 + Undecaprenyl diphosphate  (cytoplasm)
   Genes: Paeniclostridium_sordellii_SSCC37615__.RAST.CDS.2874 or Paeniclostridium_sordellii_SSCC37615__.RAST.CDS.1023 or Paeniclostridium_sordellii_SSCC37615__.RAST.CDS.281
   MetaNetX MNXR67415

12. undecaprenyl-diphosphatase (UDCPDP), EC 3.6.1.27
   H2O + Undecaprenyl diphosphate → H+ + phosphate + Undecaprenyl phosphate  (cytoplasm)
   Genes: Paeniclostridium_sordellii_SSCC37615__.RAST.CDS.390
   MetaNetX MNXR55989

13. Teichoic acid glucose substituted export (TECAGE)
   Peptidoglycan polymer (n-1 subunits) + Prenol-45n teichoic acid-glucose substituted ⇌ glycerol teichoic acid (n=45), linked, glucose substituted + Undecaprenyl phosphate  (cytoplasm)
   MetaNetX MNXR28653

14. Teichoic acid unsubstituted export (TECAUE)
   Peptidoglycan polymer (n-1 subunits) + Prenol-45n teichoic acid ⇌ glycerol teichoic acid (n=45), linked, unsubstituted + Undecaprenyl phosphate  (cytoplasm)
   MetaNetX MNXR28652

15. Polyglycerol-phosphate alpha-glucosyltransferase (PGPGT)
   Prenol-45n teichoic acid + 45 UDPglucose ⇌ 45 H+ + Prenol-45n teichoic acid-glucose substituted + 45 UDP  (cytoplasm)
   MetaNetX MNXR80491

16. glucosamine-1-phosphate N-acetyltransferase (G1PACT), EC 2.3.1.157
   Acetyl-CoA + D-Glucosamine 1-phosphate → N-Acetyl-D-glucosamine 1-phosphate + CoA + H+  (cytoplasm)
   Genes: Paeniclostridium_sordellii_SSCC37615__.RAST.CDS.3248 and Paeniclostridium_sordellii_SSCC37615__.RAST.CDS.3248
   MetaNetX MNXR2417

17. 3-hydroxybutyryl-CoA dehydrogenase (HBCD), EC 1.1.1.157
   3-hydroxyadipyl-CoA + NAD+ → 2 H+ + NADH + 3-Oxoadipyl-CoA  (cytoplasm)

18. Hexadecanoyl(palmitoyl)-glycerol-3-phosphate O-acyltransferase (HDG3PACT)
   Glycerol 3-phosphate + fa6coa,Iso-C16:0 CoA Isohexadecanoyl-CoA ⇌ 1-hexadecanoyl-sn-glycerol 3-phosphate + CoA  (cytoplasm)
   Genes: Paeniclostridium_sordellii_SSCC37615__.RAST.CDS.2533 and Paeniclostridium_sordellii_SSCC37615__.RAST.CDS.2480
   MetaNetX MNXR80496

19. phosphoglucosamine mutase (PGAMT), EC 5.4.2.10
   D-Glucosamine 1-phosphate ⇌ D-Glucosamine 6-phosphate  (cytoplasm)
   Genes: Paeniclostridium_sordellii_SSCC37615__.RAST.CDS.3002
   MetaNetX MNXR4183

20. Stearoyl-glycerol-3-phosphate O-acyltransferase (SGAT)
   Glycerol 3-phosphate + Stearoyl-CoA (n-C18:0CoA) → 1-octadecanoyl-sn-glycerol 3-phosphate + CoA  (cytoplasm)
   Genes: Paeniclostridium_sordellii_SSCC37615__.RAST.CDS.2533 and Paeniclostridium_sordellii_SSCC37615__.RAST.CDS.2480
   MetaNetX MNXR92341

21. Tetradecanoyl-CoA(myristoyl)-glycerol-3-phosphate O-acyltransferase (TDG3PACT)
   Glycerol 3-phosphate + Tetradecanoyl-CoA (n-C14:0CoA) ⇌ 1-tetradecanoyl-sn-glycerol 3-phosphate + CoA  (cytoplasm)
   Genes: Paeniclostridium_sordellii_SSCC37615__.RAST.CDS.2533 and Paeniclostridium_sordellii_SSCC37615__.RAST.CDS.2480
   MetaNetX MNXR28660

22. Myristoyl-lipoteichoic acid synthesis n=24 unlinked D-alanine substituted (TECA3S140)
   24 D-alanine + 24 ATP + Myristoyllipoteichoic acid (n=24), linked, unsubstituted → 24 AMP + 24 H2O + Myristoyllipoteichoic acid (n=24), linked, D-alanine substituted + 24 Diphosphate  (cytoplasm)
   Genes: Paeniclostridium_sordellii_SSCC37615__.RAST.CDS.331
   MetaNetX MNXR94336

23. Palmitoyl-lipoteichoic acid synthesis n=24 unlinked D-alanine substituted (TECA3S160)
   24 D-alanine + 24 ATP + Palmitoyllipoteichoic acid (n=24), linked, unsubstituted → 24 AMP + 24 H2O + Palmitoyllipoteichoic acid (n=24), linked, D-alanine substituted + 24 Diphosphate  (cytoplasm)
   Genes: Paeniclostridium_sordellii_SSCC37615__.RAST.CDS.331
   MetaNetX MNXR28773

24. Stearoyl-lipoteichoic acid synthesis n=24 unlinked D-alanine substituted (TECA3S180)
   24 D-alanine + 24 ATP + Stearoyllipoteichoic acid (n=24), linked, unsubstituted → 24 AMP + 24 H2O + 24 Diphosphate + Stearoyllipoteichoic acid (n=24), linked, D-alanine substituted  (cytoplasm)
   Genes: Paeniclostridium_sordellii_SSCC37615__.RAST.CDS.331
   MetaNetX MNXR28775

25. Anteisopentadecanoyl-lipoteichoic acid synthesis n=24 unlinked D-alanine substituted (TECA3SAI15)
   Anteisopentadecanoyllipoteichoic acid (n=24), linked, unsubstituted + 24 D-alanine + 24 ATP → Anteisopentadecanoyllipoteichoic acid (n=24), linked, D-alanine substituted + 24 AMP + 24 H2O + 24 Diphosphate  (cytoplasm)
   Genes: Paeniclostridium_sordellii_SSCC37615__.RAST.CDS.331
   MetaNetX MNXR80543

26. Anteisoheptadecanoyl-lipoteichoic acid synthesis n=24 unlinked D-alanine substituted (TECA3SAI17)
   Anteisoheptadecanoyllipoteichoic acid (n=24), linked, unsubstituted + 24 D-alanine + 24 ATP → Anteisoheptadecanoyllipoteichoic acid (n=24), linked, D-alanine substituted + 24 AMP + 24 H2O + 24 Diphosphate  (cytoplasm)
   Genes: Paeniclostridium_sordellii_SSCC37615__.RAST.CDS.331
   MetaNetX MNXR28777

27. Isotetradecanoyl-lipoteichoic acid synthesis n=24 unlinked D-alanine substituted (TECA3SI14)
   24 D-alanine + 24 ATP + Isotetradecanoyllipoteichoic acid (n=24), linked, unsubstituted → 24 AMP + 24 H2O + Isotetradecanoyllipoteichoic acid (n=24), linked, D-alanine substituted + 24 Diphosphate  (cytoplasm)
   Genes: Paeniclostridium_sordellii_SSCC37615__.RAST.CDS.331
   MetaNetX MNXR28778

28. Isopentadecanoyl-lipoteichoic acid synthesis n=24 unlinked D-alanine substituted (TECA3SI15)
   24 D-alanine + 24 ATP + Isopentadecanoyllipoteichoic acid (n=24), linked, unsubstituted → 24 AMP + 24 H2O + Isopentadecanoyllipoteichoic acid (n=24), linked, D-alanine substituted + 24 Diphosphate  (cytoplasm)
   Genes: Paeniclostridium_sordellii_SSCC37615__.RAST.CDS.331
   MetaNetX MNXR28779

29. Isohexadecanoyl-lipoteichoic acid synthesis n=24 unlinked D-alanine substituted (TECA3SI16)
   24 D-alanine + 24 ATP + Isohexadecanoyllipoteichoic acid (n=24), linked, unsubstituted → 24 AMP + 24 H2O + Isohexadecanoyllipoteichoic acid (n=24), linked, D-alanine substituted + 24 Diphosphate  (cytoplasm)
   Genes: Paeniclostridium_sordellii_SSCC37615__.RAST.CDS.331
   MetaNetX MNXR28781

30. Isoheptadecanoyl-lipoteichoic acid synthesis n=24 unlinked D-alanine substituted (TECA3SI17)
   24 D-alanine + 24 ATP + Isoheptadecanoyllipoteichoic acid (n=24), linked, unsubstituted → 24 AMP + 24 H2O + Isoheptadecanoyllipoteichoic acid (n=24), linked, D-alanine substituted + 24 Diphosphate  (cytoplasm)
   Genes: Paeniclostridium_sordellii_SSCC37615__.RAST.CDS.331
   MetaNetX MNXR28776

31. UDP-N-acetylenolpyruvoylglucosamine reductase (UAPGR), EC 1.1.1.158
   H+ + NADPH + UDP-N-acetyl-3-O-(1-carboxyvinyl)-D-glucosamine → NADP+ + UDP-N-acetylmuramate  (cytoplasm)
   Genes: Paeniclostridium_sordellii_SSCC37615__.RAST.CDS.2648
   MetaNetX MNXR55988

32. UDP-N-acetylmuramoyl-L-alanine synthetase (UAMAS), EC 6.3.2.8
   L-alanine + ATP + UDP-N-acetylmuramate → ADP + H+ + phosphate + UDP-N-acetylmuramoyl-L-alanine  (cytoplasm)
   Genes: Paeniclostridium_sordellii_SSCC37615__.RAST.CDS.3245
   MetaNetX MNXR55986

33. UDP-N-acetylmuramoyl-L-alanyl-D-glutamate synthetase (UAMAGS), EC 6.3.2.9
   ATP + D-Glutamate + UDP-N-acetylmuramoyl-L-alanine → ADP + H+ + phosphate + UDP-N-acetylmuramoyl-L-alanyl-D-glutamate  (cytoplasm)
   Genes: Paeniclostridium_sordellii_SSCC37615__.RAST.CDS.2556
   MetaNetX MNXR5205

34. UDP-N-acetylmuramoyl-L-alanyl-D-glutamyl-meso-2,6-diaminopimelate synthetase (UAAGDS), EC 6.3.2.13
   meso-2,6-Diaminoheptanedioate + ATP + UDP-N-acetylmuramoyl-L-alanyl-D-glutamate → ADP + H+ + phosphate + UDP-N-acetylmuramoyl-L-alanyl-D-gamma-glutamyl-meso-2,6-diaminopimelate  (cytoplasm)
   Genes: Paeniclostridium_sordellii_SSCC37615__.RAST.CDS.2568
   MetaNetX MNXR5186

35. UDP-N-acetylmuramoyl-L-alanyl-D-glutamyl-meso-2,6-diaminopimeloyl-D-alanyl-D-alanine synthetase (UGMDDS), EC 6.3.2.15
   D-Alanyl-D-alanine + ATP + UDP-N-acetylmuramoyl-L-alanyl-D-gamma-glutamyl-meso-2,6-diaminopimelate → ADP + H+ + phosphate + UDP-N-acetylmuramoyl-L-alanyl-D-glutamyl-meso-2,6-diaminopimeloyl-D-alanyl-D-alanine  (cytoplasm)
   MetaNetX MNXR5251

36. Undecaprenyl diphosphate synthase (UDCPDPS), EC 2.5.1.31
   Farnesyl diphosphate + 8 Isopentenyl diphosphate → 8 Diphosphate + Undecaprenyl diphosphate  (cytoplasm)
   Genes: Paeniclostridium_sordellii_SSCC37615__.RAST.CDS.2601 or Paeniclostridium_sordellii_SSCC37615__.RAST.CDS.2153
   MetaNetX MNXR55990

37. URFGTT, EC 2.1.1.-
   2-Octaprenyl-6-methoxy-1,4-benzoquinone + S-Adenosyl-L-methionine → 2-Octaprenyl-3-methyl-6-methoxy-1,4-benzoquinone + S-Adenosyl-L-homocysteine + H+  (cytoplasm)
   Genes: Paeniclostridium_sordellii_SSCC37615__.RAST.CDS.218
   MetaNetX MNXR56039

Genes: Paeniclostridium_sordellii_SSCC37615__.RAST.CDS.334, Paeniclostridium_sordellii_SSCC37615__.RAST.CDS.333, Paeniclostridium_sordellii_SSCC37615__.RAST.CDS.331, Paeniclostridium_sordellii_SSCC37615__.RAST.CDS.335, Paeniclostridium_sordellii_SSCC37615__.RAST.CDS.3248, Paeniclostridium_sordellii_SSCC37615__.RAST.CDS.2533, Paeniclostridium_sordellii_SSCC37615__.RAST.CDS.2480, Paeniclostridium_sordellii_SSCC37615__.RAST.CDS.2557, Paeniclostridium_sordellii_SSCC37615__.RAST.CDS.2874, Paeniclostridium_sordellii_SSCC37615__.RAST.CDS.1023, Paeniclostridium_sordellii_SSCC37615__.RAST.CDS.281, Paeniclostridium_sordellii_SSCC37615__.RAST.CDS.3002, Paeniclostridium_sordellii_SSCC37615__.RAST.CDS.2614, Paeniclostridium_sordellii_SSCC37615__.RAST.CDS.2568, Paeniclostridium_sordellii_SSCC37615__.RAST.CDS.2554, Paeniclostridium_sordellii_SSCC37615__.RAST.CDS.2556, Paeniclostridium_sordellii_SSCC37615__.RAST.CDS.3245, Paeniclostridium_sordellii_SSCC37615__.RAST.CDS.2648, Paeniclostridium_sordellii_SSCC37615__.RAST.CDS.390, Paeniclostridium_sordellii_SSCC37615__.RAST.CDS.2601, Paeniclostridium_sordellii_SSCC37615__.RAST.CDS.2153, Paeniclostridium_sordellii_SSCC37615__.RAST.CDS.218